Organism: Flavobacterium johnsoniae UW101. Proteins placed by automatic annotation (unreviewed entries).

Other members. Genes: lspA (Fjoh_0700, A5FM42)

Pathway: lipoprotein biosynthesis (signal peptide cleavage) (protein modification) in Flavobacterium johnsoniae UW101.
